Organism: Ananas comosus
Source: MapMan bin assignment (PLAZA 5.0)

Genes assigned to this bin (3):
- Aco014451
- Aco014883
- Aco021971

MapMan bin: Cell cycle organisation > cytokinesis > preprophase microtubule organization > microtubule-based motor protein (Kinesin-14)
Identifier: 13.4.1.6
Parent bin: Cell cycle organisation > cytokinesis > preprophase microtubule organization
